A KEGG organism pathway
Organism: Lutra lutra (Eurasian river otter) (Eukaryotes > Animals > Mammals > Carnivora)
Genes are placed on KEGG's reference pathway by orthology. The organism may not use every step.

[Interactions and regulation (reference wiring, genes placed by orthology)]
MYC induces expression of CCND2.
ITGAL/ITGB2 binds ICAM1.
ICAM1 activates HRAS/KRAS/NRAS.
HRAS/KRAS/NRAS activates MAP2K1/MAP2K2.
MAP2K1/MAP2K2 activates MAPK1/MAPK3.
ICAM1 binds ITGAL/ITGB2.
CALR indirectly activates Calcium cation.
Calcium cation activates PPP3CB group (PPP3CB, PPP3CC, PPP3CA, PPP3R2).
PPP3CB group activates NFATC2/NFATC3/NFATC4 by dephosphorylation.
NFATC2/NFATC3/NFATC4 induces expression of IL2.
CANX indirectly activates Calcium cation.
IL2RB/IL2RG activates JAK1/JAK3.
JAK1/JAK3 activates STAT5A/125087045 [STAT5B] by phosphorylation.
STAT5A/125087045 [STAT5B] induces expression of IL2.
B2M binds 125099812 [MHC1] group (125099812 [MHC1], 125101548 [MHC1], 125101549 [MHC1], 125101800 [MHC1], 125101803 [MHC1], 125101804 [MHC1], 125101807 [MHC1], 125101827 [MHC1], 125102525 [MHC1]).
FDPS indirectly activates HRAS/KRAS/NRAS.
CDKN2B inhibits the complex of CDK4 + CCND1/CCND2/CCND3.
The complex of CDK4 + CCND1/CCND2/CCND3 phosphorylates RB1.
RB1 dissociates from E2F1/E2F2/E2F3.
MAD1L1 activates the complex of BUB1B + MAD2L1 + BUB3/125079977 [BUB3].
MAD2L1 inhibits CDC20/125092371 [CDC20].
BUB1B inhibits JUN.
JUN induces expression of MMP7.
ANAPC1 group (ANAPC1, CDC27, ANAPC4, ANAPC5, CDC16, ANAPC7, CDC23, ANAPC10, ANAPC11, CDC26, ANAPC13, ANAPC15, ANAPC16, 125096336 [APC6]) inhibits PTTG1/125083646 [PTTG] and CCNB2 by ubiquitination.
PTTG1/125083646 [PTTG] inhibits ESPL1.
ATM/ATR activates CHEK1/CHEK2 by phosphorylation.
CHEK1/CHEK2 activates TP53 by phosphorylation.
TP53 induces expression of CDKN1A.
CDKN1A inhibits the complex of CCNA2 group (CCNA2, CCNA1, CCNE1, CCNE2, 125084483 [CCNA]) + CDK2.
The complex of CCNA2 group + CDK2 phosphorylates RB1.
CDKN2A inhibits the complex of CDK4 + CCND1/CCND2/CCND3.
TNF activates TNFRSF1A.
TNFRSF1A indirectly activates MAP3K1 and MAP3K3.
MAP3K3 activates the complex of IKBKB + IKBKG + CHUK by phosphorylation.
The complex of IKBKB + IKBKG + CHUK phosphorylates NFKBIA.
NFKBIA dissociates from NFKB1/RELA.
NFKB1/RELA induces expression of IL2, IL2RA, IL15, IL15RA, IL6, CSF2, LTA, BCL2L1 and XIAP.
MAP3K1 activates MAP2K4 by phosphorylation.
MAP2K4 activates MAPK8/MAPK10/MAPK9 by phosphorylation.
MAPK8/MAPK10/MAPK9 activates JUN by phosphorylation.
IL1R1/IL1R2 indirectly activates MAP3K3.
PIK3R2 group (PIK3R2, PIK3R3, PIK3R1, PIK3CD, PIK3CA, PIK3CB) activates Phosphatidylinositol-3,4,5-trisphosphate.
Phosphatidylinositol-3,4,5-trisphosphate activates AKT3/AKT2/AKT1.
AKT3/AKT2/AKT1 indirectly activates JUN and the complex of IKBKB + IKBKG + CHUK.
DLG1 activates PTEN.
PTEN inhibits Phosphatidylinositol-3,4,5-trisphosphate.
125080069 [CD3D]/125079621 [CD3E]/125080070 [CD3G] indirectly activates MAP3K3.
LTBR indirectly activates MAP3K14.
MAP3K14 activates CHUK by phosphorylation.
CHUK activates RELB/NFKB2.
RELB/NFKB2 induces expression of IL2, IL2RA, IL15, IL15RA, IL6, CSF2, LTA, BCL2L1 and XIAP.
CD40 indirectly activates MAP3K14.
TNFRSF13C indirectly activates MAP3K14.
IKBKG activates CHUK.
TGFB1/TGFB2/TGFB3 activates TGFBR1/TGFBR2.
TGFBR1/TGFBR2 activates SMAD2/SMAD3 by phosphorylation.
ADCY1 group (ADCY1, ADCY2, ADCY3, ADCY4, ADCY5, ADCY6, ADCY7, ADCY8, ADCY9) activates 3',5'-Cyclic AMP.
3',5'-Cyclic AMP activates PRKACA/PRKACB.
PRKACA/PRKACB activates CREB1 group (CREB1, CREB3L1, CREB3L2, CREB3, CREB3L4, CREB3L3, ATF2, ATF4, CREB5, ATF6B) by phosphorylation.
CREB1 group induces expression of CCND1.
NFYB induces expression of 125101704 [MHC2] group (125101704 [MHC2], 125101705 [MHC2], 125101706 [MHC2], 125102650 [MHC2], 125102651 [MHC2], 125103079 [MHC2], 125103096 [MHC2], 125103134 [MHC2], 125103156 [MHC2], 125103158 [MHC2], 125103275 [MHC2]).
The complex of SRF + ELK4 group (ELK4, ELK1, SPI1, ETS1, ETS2) induces expression of FOS, EGR1, FOSL1 and EGR2.
TCF3 induces expression of POLB, LCK, BAX/125086017 [BAX] and CDKN2C.
MYC induces expression of TERT.

[Genes]
FDPS (125085669): farnesyl pyrophosphate synthase isoform X1 [K00787; EC 2.5.1.1, 2.5.1.10]
PIK3CD (125096824): phosphatidylinositol 4,5-bisphosphate 3-kinase catalytic subunit delta isoform isoform X1 [K00922; EC 2.7.1.153]
PIK3CA (125100627): phosphatidylinositol 4,5-bisphosphate 3-kinase catalytic subunit alpha isoform [K00922; EC 2.7.1.153]
PIK3CB (125103868): phosphatidylinositol 4,5-bisphosphate 3-kinase catalytic subunit beta isoform [K00922; EC 2.7.1.153]
PTEN (125084450): phosphatidylinositol 3,4,5-trisphosphate 3-phosphatase and dual-specificity protein phosphatase PTEN isoform X1 [K01110; EC 3.1.3.16, 3.1.3.48, 3.1.3.67]
MMP7 (125079421): matrilysin-like isoform X1 [K01397; EC 3.4.24.23]
CDK4 (125106397): cyclin-dependent kinase 4 isoform X1 [K02089; EC 2.7.11.22]
125086017: apoptosis regulator BAX-like [K02159]
BAX (125089829): apoptosis regulator BAX [K02159]
125079977: mitotic checkpoint protein BUB3-like [K02180]
BUB3 (125084908): mitotic checkpoint protein BUB3 isoform X1 [K02180]
CDK2 (125106521): LOW QUALITY PROTEIN: cyclin-dependent kinase 2-like [K02206; EC 2.7.11.22]
CHEK1 (125110264): serine/threonine-protein kinase Chk1 [K02216; EC 2.7.11.1]
POLB (125092798): DNA polymerase beta isoform X1 [K02330; EC 2.7.7.7, 4.2.99.-]
ESPL1 (125106438): separin-like [K02365; EC 3.4.22.49]
MAD2L1 (125093334): mitotic spindle assembly checkpoint protein MAD2A [K02537]
NFKB1 (125093224): nuclear factor NF-kappa-B p105 subunit isoform X1 [K02580]
PIK3R2 (125082268): phosphatidylinositol 3-kinase regulatory subunit beta [K02649]
PIK3R3 (125097558): phosphatidylinositol 3-kinase regulatory subunit gamma [K02649]
PIK3R1 (125099801): phosphatidylinositol 3-kinase regulatory subunit alpha isoform X1 [K02649]
ETS1 (125078338): protein C-ets-1 isoform X1 [K02678]
HRAS (125078621): GTPase HRas isoform X1 [K02833]
TBPL1 (125102172): TATA box-binding protein-like 1 [K03120]
TBP (125103076): TATA-box-binding protein [K03120]
TBPL2 (125105022): TATA box-binding protein-like 2 [K03120]
TNF (125103142): tumor necrosis factor isoform X1 [K03156]
TNFRSF1A (125107758): tumor necrosis factor receptor superfamily member 1A-like isoform X1 [K03158]
LTBR (125107759): lymphotoxin beta receptor TNFR superfamily member 3 [K03159]
CD40 (125109530): tumor necrosis factor receptor superfamily member 5-like isoform X1 [K03160]
ANAPC1 (125108834): anaphase-promoting complex subunit 1 isoform X1 [K03348]
CDC27 (125087135): cell division cycle protein 27 homolog isoform X1 [K03350]
ANAPC4 (125093599): anaphase-promoting complex subunit 4 isoform X1 [K03351]
ANAPC5 (125082292): anaphase-promoting complex subunit 5 isoform X1 [K03352]
CDC16 (125094877): cell division cycle protein 16 homolog [K03353]
125096336: cell division cycle protein 16 homolog [K03353]
ANAPC7 (125082010): anaphase-promoting complex subunit 7 isoform X1 [K03354]
CDC23 (125099798): cell division cycle protein 23 homolog isoform X1 [K03355]
ANAPC10 (125093000): LOW QUALITY PROTEIN: anaphase-promoting complex subunit 10-like [K03357]
ANAPC11 (125087911): anaphase-promoting complex subunit 11 isoform X1 [K03358]
CDC26 (125083224): anaphase-promoting complex subunit CDC26 isoform X1 [K03359]
125092371: cell division cycle protein 20 homolog [K03363]
CDC20 (125097971): cell division cycle protein 20 homolog [K03363]
PRKACA (125083608): cAMP-dependent protein kinase catalytic subunit alpha isoform X1 [K04345; EC 2.7.11.11]
PRKACB (125097539): cAMP-dependent protein kinase catalytic subunit beta isoform X1 [K04345; EC 2.7.11.11]
PPP3CB (125084662): LOW QUALITY PROTEIN: serine/threonine-protein phosphatase 2B catalytic subunit beta isoform-like [K04348; EC 3.1.3.16]
PPP3CC (125092859): serine/threonine-protein phosphatase 2B catalytic subunit gamma isoform isoform X1 [K04348; EC 3.1.3.16]
PPP3CA (125093220): serine/threonine-protein phosphatase 2B catalytic subunit alpha isoform isoform X1 [K04348; EC 3.1.3.16]
MAP2K1 (125105594): dual specificity mitogen-activated protein kinase kinase 1 isoform X1 [K04368; EC 2.7.12.2]
MAP2K2 (125086704): dual specificity mitogen-activated protein kinase kinase 2 [K04369; EC 2.7.12.2]
MAPK1 (125081690): mitogen-activated protein kinase 1 [K04371; EC 2.7.11.24]
MAPK3 (125090203): mitogen-activated protein kinase 3 [K04371; EC 2.7.11.24]
ATF4 (125106338): cyclic AMP-dependent transcription factor ATF-4 [K04374]
ELK1 (125091401): ETS domain-containing protein Elk-1 [K04375]
ELK4 (125085812): ETS domain-containing protein Elk-4-like [K04376]
MYC (125098611): myc proto-oncogene protein [K04377]
SRF (125102376): serum response factor [K04378]
FOS (125105343): protein c-Fos [K04379]
IL1R1 (125108912): interleukin-1 receptor type 1-like isoform X1 [K04386]
IL1R2 (125109725): interleukin-1 receptor type 2-like isoform X1 [K04387]
TGFBR2 (125105441): TGF-beta receptor type-2 isoform X1 [K04388; EC 2.7.11.30]
MAP3K1 (125101058): mitogen-activated protein kinase kinase kinase 1 isoform X1 [K04416; EC 2.7.11.25]
MAP3K3 (125087832): mitogen-activated protein kinase kinase kinase 3 isoform X1 [K04421; EC 2.7.11.25]
MAP2K4 (125087109): LOW QUALITY PROTEIN: dual specificity mitogen-activated protein kinase kinase 4-like [K04430; EC 2.7.12.2]
MAPK8 (125084526): mitogen-activated protein kinase 8 isoform X1 [K04440; EC 2.7.11.24]
MAPK10 (125093137): mitogen-activated protein kinase 10 isoform X1 [K04440; EC 2.7.11.24]
MAPK9 (125099732): mitogen-activated protein kinase 9 isoform X1 [K04440; EC 2.7.11.24]
JUN (125098159): transcription factor Jun [K04448]
ATF2 (125095761): cyclic AMP-dependent transcription factor ATF-2 isoform X1 [K04450]
TP53 (125087037): cellular tumor antigen p53 isoform X1 [K04451]
AKT3 (125086439): RAC-gamma serine/threonine-protein kinase isoform X1 [K04456; EC 2.7.11.1]
AKT2 (125089561): RAC-beta serine/threonine-protein kinase isoform X1 [K04456; EC 2.7.11.1]
AKT1 (125104283): RAC-alpha serine/threonine-protein kinase [K04456; EC 2.7.11.1]
MAP3K14 (125086838): mitogen-activated protein kinase kinase kinase 14 [K04466; EC 2.7.11.25]
CHUK (125084339): LOW QUALITY PROTEIN: inhibitor of nuclear factor kappa-B kinase subunit alpha-like [K04467; EC 2.7.11.10]
NFKB2 (125084865): nuclear factor NF-kappa-B p100 subunit isoform X1 [K04469]
CREBBP (125091150): CREB-binding protein isoform X1 [K04498; EC 2.3.1.48]
EP300 (125106189): histone acetyltransferase p300 [K04498; EC 2.3.1.48]
SMAD2 (125081717): mothers against decapentaplegic homolog 2 [K04500]
SMAD4 (125082527): mothers against decapentaplegic homolog 4 [K04501]
FOSL1 (125079002): fos-related antigen 1 isoform X1 [K04502]
CCND1 (125078419): G1/S-specific cyclin-D1 [K04503]
BCL2L1 (125108270): bcl-2-like protein 1 [K04570]
TGFBR1 (125083498): TGF-beta receptor type-1 isoform X1 [K04674; EC 2.7.11.30]
CDKN2B (125083921): cyclin-dependent kinase inhibitor 2B [K04685]
XIAP (125091577): E3 ubiquitin-protein ligase XIAP isoform X1 [K04725; EC 2.3.2.27]
ATM (125078433): serine-protein kinase ATM isoform X1 [K04728; EC 2.7.11.1]
NFKBIA (125105211): NF-kappa-B inhibitor alpha [K04734]
RELA (125078405): transcription factor p65 isoform X1 [K04735]
IL2RA (125106633): interleukin-2 receptor subunit alpha-like isoform X1 [K05068]
IL2RB (125107622): interleukin-2 receptor subunit beta-like isoform X1 [K05069]
IL2RG (125092325): cytokine receptor common subunit gamma [K05070]
IL15RA (125106634): interleukin-15 receptor subunit alpha-like isoform X1 [K05074]
TNFRSF13C (125107602): tumor necrosis factor receptor superfamily member 13C-like isoform X1 [K05151]
IL6 (125081177): interleukin 6 [K05405]
CSF2 (125100468): granulocyte-macrophage colony-stimulating factor-like isoform X1 [K05427]
IL2 (125093350): interleukin-2 [K05429]
IL15 (125093427): interleukin 15 [K05433]
LTA (125103143): lymphotoxin alpha (TNF superfamily, member 1) [K05468]
ITGAL (125090875): integrin alpha-L-like isoform X1 [K05718]
TSPO2 (125102617): translocator protein 2-like [K05770]
TSPO (125106487): translocator protein-like [K05770]
LCK (125098819): tyrosine-protein kinase Lck [K05856; EC 2.7.10.2]
125081242: voltage-dependent anion channel protein 1 [K05862]
VDAC1 (125100315): voltage-dependent anion channel protein 1 [K05862]
SLC25A4 (125091556): ADP/ATP translocase 1 [K05863]
SLC25A6 (125091941): ADP/ATP translocase 3 [K05863]
SLC25A5 (125092137): ADP/ATP translocase 2 [K05863]
SLC25A31 (125093372): ADP/ATP translocase 4 [K05863]
125094113: LOW QUALITY PROTEIN: ADP/ATP translocase 2-like [K05863]
125107880: LOW QUALITY PROTEIN: ADP/ATP translocase 2-like [K05863]
CREB1 (125095039): cyclic AMP-responsive element-binding protein 1 isoform X1 [K05870]
KAT2A (125087084): histone acetyltransferase KAT2A isoform X1 [K06062; EC 2.3.1.48]
KAT2B (125104906): histone acetyltransferase KAT2B isoform X1 [K06062; EC 2.3.1.48]
PPP3R2 (125083501): calcineurin subunit B type 2 [K06268]
TLN1 (125083943): talin-1 isoform X1 [K06271]
TLN2 (125104171): talin-2 isoform X1 [K06271]
125080069: T-cell surface glycoprotein CD3 delta chain-like [K06450]
125079621: T-cell surface glycoprotein CD3 epsilon chain-like isoform X1 [K06451]
125080070: T-cell surface glycoprotein CD3 gamma chain-like [K06452]
CD4 (125107477): T-cell surface glycoprotein CD4-like isoform X1 [K06454]
ITGB2 (125093301): integrin beta-2-like isoform X1 [K06464]
ICAM1 (125084958): intercellular adhesion molecule 1-like isoform X1 [K06490]
RB1 (125096420): retinoblastoma-associated protein [K06618]
E2F3 (125102168): transcription factor E2F3 isoform X1 [K06620]
CDKN2A (125083919): cyclin-dependent kinase inhibitor 2A [K06621]
CDKN2C (125098666): cyclin-dependent kinase inhibitor 2C [K06622]
CDKN1A (125102743): cyclin-dependent kinase inhibitor 1A [K06625]
CCNE1 (125089714): G1\/S-specific cyclin-E1 isoform X1 [K06626]
CCNE2 (125096979): G1\/S-specific cyclin-E2 [K06626]
125084483: LOW QUALITY PROTEIN: cyclin-A1-like [K06627]
CCNA2 (125093344): cyclin-A2 isoform X1 [K06627]
CCNA1 (125095240): cyclin-A1 [K06627]
125083646: securin-like [K06635]
PTTG1 (125100897): securin isoform X1 [K06635]
BUB1B (125105161): mitotic checkpoint serine/threonine-protein kinase BUB1 beta [K06637; EC 2.7.11.1]
ATR (125098230): serine/threonine-protein kinase ATR isoform X1 [K06640; EC 2.7.11.1]
CHEK2 (125081641): serine/threonine-protein kinase Chk2 isoform X1 [K06641; EC 2.7.11.1]
MAD1L1 (125090585): mitotic spindle assembly checkpoint protein MAD1 isoform X1 [K06679]
NRP1 (125106011): neuropilin-1 isoform X1 [K06724]
125099812: H-2 class I histocompatibility antigen, Q10 alpha chain-like [K06751]
125101548: uncharacterized protein LOC125101548 [K06751]
125101549: class I histocompatibility antigen, Gogo-OKO alpha chain-like [K06751]
125101800: HLA class I histocompatibility antigen, alpha chain G-like isoform X1 [K06751]
125101803: DLA class I histocompatibility antigen, A9/A9 alpha chain-like isoform X1 [K06751]
125101804: DLA class I histocompatibility antigen, A9/A9 alpha chain-like [K06751]
125101807: LOW QUALITY PROTEIN: DLA class I histocompatibility antigen, A9/A9 alpha chain-like [K06751]
125101827: DLA class I histocompatibility antigen, A9/A9 alpha chain-like [K06751]
125102525: LOW QUALITY PROTEIN: DLA class I histocompatibility antigen, A9/A9 alpha chain-like [K06751]
125101704: HLA class II histocompatibility antigen, DQ alpha 2 chain-like isoform X1 [K06752]
125101705: HLA class II histocompatibility antigen, DQ beta 1 chain-like isoform X1 [K06752]
125101706: SLA class II histocompatibility antigen, DQ haplotype D alpha chain-like isoform X1 [K06752]
125102650: HLA class II histocompatibility antigen, DM beta chain-like isoform X1 [K06752]
125102651: HLA class II histocompatibility antigen, DM alpha chain-like [K06752]
125103079: LOW QUALITY PROTEIN: HLA class II histocompatibility antigen, DP beta 1 chain-like [K06752]
125103096: HLA class II histocompatibility antigen, DO alpha chain-like [K06752]
125103134: RLA class II histocompatibility antigen, DP alpha-1 chain-like [K06752]
125103156: DLA class II histocompatibility antigen, DR-1 beta chain [K06752]
125103158: HLA class II histocompatibility antigen, DR alpha chain [K06752]
125103275: HLA class II histocompatibility antigen, DO beta chain-like [K06752]
IKBKB (125094028): inhibitor of nuclear factor kappa-B kinase subunit beta [K07209; EC 2.7.11.10]
IKBKG (125091312): inhibitor of nuclear factor kappa-B kinase subunit gamma [K07210]
SLC2A1 (125097900): solute carrier family 2, facilitated glucose transporter member 1 [K07299]
KRAS (125106241): GTPase KRas isoform X1 [K07827]
NRAS (125098043): GTPase NRas [K07828]
RAN (125082448): GTP-binding nuclear protein Ran [K07936]
ADCY1 (125081029): adenylate cyclase type 1 isoform X1 [K08041; EC 4.6.1.1]
ADCY2 (125099871): adenylate cyclase type 2 [K08042; EC 4.6.1.1]
ADCY3 (125108687): adenylate cyclase type 3 isoform X1 [K08043; EC 4.6.1.1]
ADCY4 (125104720): adenylate cyclase type 4 isoform X1 [K08044; EC 4.6.1.1]
ADCY5 (125103305): adenylate cyclase type 5 [K08045; EC 4.6.1.1]
ADCY6 (125106490): adenylate cyclase type 6 [K08046; EC 4.6.1.1]
ADCY7 (125088705): adenylate cyclase type 7 isoform X1 [K08047; EC 4.6.1.1]
ADCY8 (125098951): adenylate cyclase type 8 isoform X1 [K08048; EC 4.6.1.1]
ADCY9 (125091072): adenylate cyclase type 9 [K08049; EC 4.6.1.1]
CANX (125099845): calnexin [K08054]
B2M (125104891): beta-2-microglobulin-like [K08055]
CALR (125083988): calreticulin [K08057]
NFYB (125106135): LOW QUALITY PROTEIN: nuclear transcription factor Y subunit beta-like [K08065]
TRRAP (125090178): transformation\/transcription domain-associated protein isoform X1 [K08874]
CREB5 (125080867): cyclic AMP-responsive element-binding protein 5 isoform X1 [K09047]
CREB3L1 (125079521): cyclic AMP-responsive element-binding protein 3-like protein 1 isoform X1 [K09048]
CREB3L2 (125080714): cyclic AMP-responsive element-binding protein 3-like protein 2 [K09048]
CREB3 (125083953): cyclic AMP-responsive element-binding protein 3-like [K09048]
CREB3L4 (125085653): cyclic AMP-responsive element-binding protein 3-like protein 4 [K09048]
CREB3L3 (125086626): cyclic AMP-responsive element-binding protein 3-like protein 3 isoform X1 [K09048]
ATF6B (125101524): cyclic AMP-dependent transcription factor ATF-6 beta isoform X1 [K09049]
TCF3 (125088838): transcription factor E2-alpha-like isoform X1 [K09063]
EGR1 (125100705): early growth response protein 1 [K09203]
RELB (125088662): transcription factor RelB isoform X1 [K09253]
125084421: LOW QUALITY PROTEIN: homeobox protein MSX-3-like [K09341]
MSX1 (125093535): homeobox protein MSX-1 [K09341]
MSX2 (125100996): homeobox protein MSX-2 [K09341]
E2F2 (125097872): transcription factor E2F2 isoform X1 [K09389]
SPI1 (125078757): transcription factor PU.1 isoform X1 [K09438]
CCND2 (125105988): G1/S-specific cyclin-D2 [K10151]
CCND3 (125102808): G1/S-specific cyclin-D3 [K10152]
TERT (125100621): telomerase reverse transcriptase-like isoform X1 [K11126; EC 2.7.7.49]
JAK1 (125097987): tyrosine-protein kinase JAK1 [K11217; EC 2.7.10.2]
JAK3 (125082365): tyrosine-protein kinase JAK3 isoform X1 [K11218; EC 2.7.10.2]
STAT5A (125087281): signal transducer and activator of transcription 5A isoform X1 [K11223]
125087045: signal transducer and activator of transcription 5B isoform X1 [K11224]
KAT5 (125079265): histone acetyltransferase KAT5 isoform X1 [K11304; EC 2.3.1.48]
DLG1 (125102466): disks large homolog 1 isoform X1 [K12076]
ANAPC13 (125104156): anaphase-promoting complex subunit 13 [K12456]
EGR2 (125085101): E3 SUMO-protein ligase EGR2 isoform X1 [K12496]
TGFB1 (125089683): transforming growth factor beta-1 proprotein isoform X1 [K13375]
TGFB2 (125085760): LOW QUALITY PROTEIN: transforming growth factor beta-2 proprotein-like [K13376]
TGFB3 (125103650): transforming growth factor beta-3 [K13377]
XPO1 (125108599): LOW QUALITY PROTEIN: exportin-1-like [K14290]
VDAC2 (125084591): voltage-dependent anion channel protein 2 [K15040]
VDAC3 (125092799): voltage-dependent anion channel protein 3 [K15041]
RANBP3 (125088145): Ran-binding protein 3 [K15304]
VAC14 (125088963): vacuole morphology and inheritance protein 14 [K15305]
GPS2 (125086806): G protein pathway suppressor 2 [K15307]
CRTC1 (125081939): CREB-regulated transcription coactivator 1 [K15309]
CRTC2 (125085649): CREB-regulated transcription coactivator 2 [K16333]
CRTC3 (125103773): CREB-regulated transcription coactivator 3 [K16334]
NFATC2 (125108646): LOW QUALITY PROTEIN: nuclear factor of activated T-cells, cytoplasmic 2-like [K17332]
NFATC3 (125089105): nuclear factor of activated T-cells, cytoplasmic 3 isoform X1 [K17333]
NFATC4 (125105271): nuclear factor of activated T-cells, cytoplasmic 4 isoform X1 [K17334]
E2F1 (125109172): transcription factor E2F1 isoform X1 [K17454]
CCNB2 (125104007): G2\/mitotic-specific cyclin-B2 isoform X1 [K21770]
ETS2 (125094232): protein C-ets-2 [K21932]
SMAD3 (125105231): mothers against decapentaplegic homolog 3 [K23605]
ANAPC15 (125078306): anaphase-promoting complex subunit 15 isoform X1 [K25228]
ANAPC16 (125085081): anaphase-promoting complex subunit 16 [K25229]

Name of this pathway: Human T-cell leukemia virus 1 infection - Lutra lutra (Eurasian river otter)
KEGG pathway llv05166
Class: Human Diseases > Infectious disease: viral
